CTP biosynthesis via salvage pathway in Perca flavescens

Class: Pyrimidine metabolism. Proteins placed by automatic annotation (unreviewed entries).

Sub-pathway: CTP from cytidine
Step 1 of 3: uridine/cytidine kinase (EC 2.7.1.48). Genes: EPR50_G00191240 (A0A484C9R2), EPR50_G00170730 (A0A484CE86), EPR50_G00128890 (A0A484CRN2), EPR50_G00075260 (A0A484D554)
  uridine + ATP = UMP + ADP + H(+) [RHEA:16825]
  cytidine + ATP = CMP + ADP + H(+) [RHEA:24674]
Step 1 of 3: uridine/cytidine kinase (EC 2.7.1.48). Genes: EPR50_G00096050 (A0A484CZ39), EPR50_G00073010 (A0A484D4T4)
  cytidine + ATP = CMP + ADP + H(+) [RHEA:24674]
  uridine + ATP = UMP + ADP + H(+) [RHEA:16825]
